N(7)-methylguanine-tRNA biosynthesis in Hymenobacter glacialis

Class: tRNA modification. Proteins placed by automatic annotation (unreviewed entries).

Member: tRNA (guanine(46)-N(7))-methyltransferase (EC 2.1.1.33). Genes: trmB (BEN48_01110, A0A1G1T7X9)
  guanosine(46) in tRNA + S-adenosyl-L-methionine = N(7)-methylguanosine(46) in tRNA + S-adenosyl-L-homocysteine [RHEA:42708]
